Organism: Lolium perenne
Source: MapMan bin assignment (PLAZA 5.0)

Genes assigned to this bin (6):
V3.Lp_chr2_0G238, V3.Lp_chr3_0G15048, V3.Lp_chr3_0G4632, V3.Lp_chr3_0G4660, V3.Lp_chr4_0G3526, V3.Lp_scaffold_639G62

MapMan bin: Protein modification > phosphorylation > TKL protein kinase superfamily > protein kinase (LRK10-1-like)
Identifier: 18.4.1.20
Parent bin: Protein modification > phosphorylation > TKL protein kinase superfamily
